# Protein homeostasis > protein storage > seed storage protein activities > 11S globulin family

Organism: Lotus japonicus
Source: MapMan bin assignment (MapMan store resource 543)

Protein homeostasis > protein storage > seed storage protein activities > 11S globulin family > globulin seed storage protein (CR) (7):
- lotjagi1g1v0709300
- lotjagi1g1v0709200
- lotjagi5g1v0181600
- lotjagi3g1v0333500
- lotjagi3g1v0333700
- lotjagi1g1v0709000
- lotjagi5g1v0181400

Protein homeostasis > protein storage > seed storage protein activities > 11S globulin family > globulin seed storage protein (4):
lotjagi4g1v0388500 lotjagi3g1v0279200 lotjagi2g1v0368400 lotjagi3g1v0279300

Identifier: 19.5.1.3
Parent bin: Protein homeostasis > protein storage > seed storage protein activities
Child terms with annotated genes: Protein homeostasis > protein storage > seed storage protein activities > 11S globulin family > globulin seed storage protein (CR) (7); Protein homeostasis > protein storage > seed storage protein activities > 11S globulin family > globulin seed storage protein (4)
